Siroheme biosynthesis in Flavobacterium fluviale

Class: Porphyrin-containing compound metabolism. Proteins placed by automatic annotation (unreviewed entries).

Sub-pathway: sirohydrochlorin from precorrin-2
Step 1 of 1: precorrin-2 dehydrogenase (EC 1.3.1.76). Genes: HYN86_06980 (A0A344LR16)
  precorrin-2 + NAD(+) = sirohydrochlorin + NADH + 2 H(+) [RHEA:15613]
